Protein biosynthesis > aminoacyl-tRNA synthetase activities > tryptophan-tRNA ligase
Tripterygium wilfordii, MapMan bin assignment (PLAZA 5.0)

Identifier: 17.2.20
Parent bin: Protein biosynthesis > aminoacyl-tRNA synthetase activities

Genes assigned to this bin (3):
- TWI15G0949
- TWI34G0756
- TWI63G1635
